LPS O-antigen biosynthesis in Legionella santicrucis

Class: Bacterial outer membrane biogenesis. Proteins placed by automatic annotation (unreviewed entries).

Member: dTDP-4-dehydrorhamnose reductase (EC 1.1.1.133). Genes: rmlD (Lsan_1143, A0A0W0Z448), Lsan_0635 (A0A0W0ZB62)
  dTDP-beta-L-rhamnose + NADP(+) = dTDP-4-dehydro-beta-L-rhamnose + NADPH + H(+) [RHEA:21796]
